GDP-alpha-D-mannose biosynthesis in Cryomyces minteri

Class: Nucleotide-sugar biosynthesis. Proteins placed by automatic annotation (unreviewed entries).

Sub-pathway: alpha-D-mannose 1-phosphate from D-fructose 6-phosphate
Step 1 of 2: mannose-6-phosphate isomerase (EC 5.3.1.8). Genes: B0A49_10918 (A0A4U0WN35), B0A49_05553 (A0A4U0X0Y2), B0A49_01287 (A0A4U0XGD8), B0A49_01614 (A0A4U0XIF0)
  D-mannose 6-phosphate = D-fructose 6-phosphate [RHEA:12356]
Step 2 of 2: phosphomannomutase (EC 5.4.2.8). Genes: B0A49_12284 (A0A4U0VP45)
  alpha-D-mannose 1-phosphate = D-mannose 6-phosphate [RHEA:11140]

Sub-pathway: GDP-alpha-D-mannose from alpha-D-mannose 1-phosphate (GTP route)
Step 1 of 1: mannose-1-phosphate guanylyltransferase (EC 2.7.7.13). Genes: B0A49_09490 (A0A4U0WTT7), B0A49_03598 (A0A4U0XJY1)
  alpha-D-mannose 1-phosphate + GTP + H(+) = GDP-alpha-D-mannose + diphosphate [RHEA:15229]
